Organism: Iodidimonas gelatinilytica. Proteins placed by automatic annotation (unreviewed entries).

Sub-pathway: xanthine from guanine
Step 1 of 1: guanine deaminase (EC 3.5.4.3). Genes: JCM17845_10280 (A0A5A7MY99)
  guanine + H2O + H(+) = xanthine + NH4(+) [RHEA:14665]

Pathway: guanine degradation (purine metabolism) in Iodidimonas gelatinilytica.
